Pathway: Methane metabolism - Hydrogenophaga crassostreae
KEGG pathway hyl00680
Organism: Hydrogenophaga crassostreae (Prokaryotes > Bacteria > Betaproteobacteria > Hydrogenophaga)
The steps and any description are KEGG's general ones. This genome's genes are matched to them by orthology.
Only part of this genome's gene assignments is listed here.
Class: Metabolism > Energy metabolism

Serine biosynthesis, glycerate-3P => serine (module M00020, complete in this genome)
Step 1: 3-Phospho-D-glycerate => 3-Phosphonooxypyruvate. 3-Phospho-D-glycerate + NAD+ <=> 3-Phosphonooxypyruvate + NADH + H+ (R01513, EC 1.1.1.95). Catalysed by D-3-phosphoglycerate dehydrogenase / 2-oxoglutarate reductase: LPB072_12985, LPB072_17855.
Step 2: 3-Phosphonooxypyruvate => O-Phospho-L-serine. O-Phospho-L-serine + 2-Oxoglutarate <=> 3-Phosphonooxypyruvate + L-Glutamate (R04173, EC 2.6.1.52). Catalysed by phosphoserine aminotransferase: LPB072_09085.
Step 3: O-Phospho-L-serine => L-Serine. O-Phospho-L-serine + H2O <=> L-Serine + Orthophosphate (R00582, EC 3.1.3.3). Catalysed by phosphoserine phosphatase: LPB072_10390.

Formaldehyde assimilation, serine pathway (module M00346, partly present)
Step 1: Glycine => L-Serine. 5,10-Methylenetetrahydrofolate + Glycine + H2O <=> Tetrahydrofolate + L-Serine (R00945, EC 2.1.2.1). Catalysed by glycine hydroxymethyltransferase: glyA (LPB072_08840), LPB072_15960.
Step 2: L-Serine => Hydroxypyruvate. Reaction R00588.
Step 3: Hydroxypyruvate => D-Glycerate. Reaction R01388.
Step 4: D-Glycerate => 2-Phospho-D-glycerate. D-Glycerate + ATP <=> 2-Phospho-D-glycerate + ADP (R08572, EC 2.7.1.165). Catalysed by glycerate 2-kinase: LPB072_16450, LPB072_22730.
Step 5: 2-Phospho-D-glycerate <=> Phosphoenolpyruvate. 2-Phospho-D-glycerate <=> Phosphoenolpyruvate + H2O (R00658, EC 4.2.1.11). Catalysed by enolase 1/2/3: LPB072_13825, LPB072_13970.
Step 6: Phosphoenolpyruvate => Oxaloacetate. Orthophosphate + Oxaloacetate <=> H2O + Phosphoenolpyruvate + CO2 (R00345, EC 4.1.1.31). Catalysed by phosphoenolpyruvate carboxylase: LPB072_16905.
Step 7: Oxaloacetate => (S)-Malate. (S)-Malate + NAD+ <=> Oxaloacetate + NADH + H+ (R00342, EC 1.1.1.37). Catalysed by malate dehydrogenase: LPB072_16625.
Step 8: (S)-Malate => L-Malyl-CoA. Reaction R01256.
Step 9: L-Malyl-CoA => Glyoxylate. Reaction R00473.
Step 10: Glyoxylate => Glycine. Reaction R00588.

Formaldehyde assimilation, xylulose monophosphate pathway (module M00344, partly present)
Step 1: Formaldehyde => Glycerone. Reaction R01440.
Step 2: Glycerone => Glycerone phosphate. Reaction R01011.
Step 3: Glycerone phosphate <=> D-Fructose 1,6-bisphosphate. D-Fructose 1,6-bisphosphate <=> Glycerone phosphate + D-Glyceraldehyde 3-phosphate (R01068, EC 4.1.2.13). Catalysed by fructose-bisphosphate aldolase, class II: LPB072_18335, LPB072_21810.
Step 4: D-Fructose 1,6-bisphosphate => D-Fructose 6-phosphate. D-Fructose 1,6-bisphosphate + H2O <=> D-Fructose 6-phosphate + Orthophosphate (R00762, EC 3.1.3.11). Catalysed by fructose-1,6-bisphosphatase I / sedoheptulose-1,7-bisphosphatase: LPB072_18360; fructose-1,6-bisphosphatase I: LPB072_05305.

Further reactions
Acetate <=> Acetyl phosphate. ATP + Acetate <=> ADP + Acetyl phosphate (R00315, EC 2.7.2.1). Catalysed by acetate kinase: LPB072_21840.
Acetyl phosphate <=> Acetyl-CoA. Acetyl-CoA + Orthophosphate <=> CoA + Acetyl phosphate (R00230, EC 2.3.1.8). Catalysed by phosphate acetyltransferase: LPB072_21835.
Acetate <=> Acetyl-CoA. ATP + Acetate + CoA <=> AMP + Diphosphate + Acetyl-CoA (R00235, EC 6.2.1.1). Catalysed by acetyl-CoA synthetase: LPB072_05340, LPB072_13390.
(2R)-3-Sulfolactate => 3-Sulfopyruvate. (2R)-3-Sulfolactate + NAD+ <=> 3-Sulfopyruvate + NADH + H+ (R07136, EC 1.1.1.37). Catalysed by malate dehydrogenase: LPB072_16625.
D-Fructose 6-phosphate => D-Fructose 1,6-bisphosphate. ATP + D-Fructose 6-phosphate <=> ADP + D-Fructose 1,6-bisphosphate (R00756, EC 2.7.1.11). Catalysed by 6-phosphofructokinase 2: LPB072_22625; ATP-dependent phosphofructokinase / diphosphate-dependent phosphofructokinase: LPB072_18860.
L-Serine => 5,10-Methylenetetrahydromethanopterin. L-Serine + 5,6,7,8-Tetrahydromethanopterin <=> 5,10-Methylenetetrahydromethanopterin + Glycine + H2O (R09099, EC 2.1.2.1). Catalysed by glycine hydroxymethyltransferase: glyA, LPB072_15960.
2-Phospho-D-glycerate <=> 3-Phospho-D-glycerate (R01518, EC 5.4.2.11). Catalysed by 2,3-bisphosphoglycerate-dependent phosphoglycerate mutase: gpmA (LPB072_05215); 2,3-bisphosphoglycerate-dependent phosphoglycerate mutase: LPB072_04145, LPB072_19990.
Formate => CO2. Formate + NAD+ <=> H+ + CO2 + NADH (R00519, EC 1.17.1.9). Catalysed by formate dehydrogenase major subunit: LPB072_06740; formate dehydrogenase subunit delta: LPB072_06750.
Pyruvate => Phosphoenolpyruvate. ATP + Pyruvate + H2O <=> AMP + Phosphoenolpyruvate + Orthophosphate (R00199, EC 2.7.9.2). Catalysed by pyruvate, water dikinase: LPB072_15760.
S-(Hydroxymethyl)glutathione => S-Formylglutathione. S-(Hydroxymethyl)glutathione + NAD+ <=> S-Formylglutathione + NADH + H+ (R06983, EC 1.1.1.284). Catalysed by S-(hydroxymethyl)glutathione dehydrogenase / alcohol dehydrogenase: LPB072_05950, LPB072_16510.
S-Formylglutathione => Formate. S-Formylglutathione + H2O <=> Formate + Glutathione (R00527, EC 3.1.2.12). Catalysed by S-formylglutathione hydrolase: LPB072_16505.

Modules complete in this genome
Serine biosynthesis, glycerate-3P => serine (M00020)
